L-threonine degradation via propanoate pathway in Peptostreptococcus stomatis DSM 17678

Class: Amino-acid degradation. Proteins placed by automatic annotation (unreviewed entries).

Sub-pathway: propanoate from L-threonine
Step 1 of 4: threonine ammonia-lyase (EC 4.3.1.19). Genes: ilvA (HMPREF0634_0827, E0E0X9)
  L-threonine = 2-oxobutanoate + NH4(+) [RHEA:22108]
